AMP biosynthesis via salvage pathway in Nocardioides panzhihuensis

Class: Purine metabolism. Proteins placed by automatic annotation (unreviewed entries).

Sub-pathway: AMP from ADP
Step 1 of 1: adenylate kinase (EC 2.7.4.3). Genes: adk (BJ988_001342, A0A7Z0DJD9), adk (BJ988_004014, A0A7Z0DQ90), adk (BJ988_002700, A0A7Z0ISR6)
  AMP + ATP = 2 ADP [RHEA:12973]

Sub-pathway: AMP from adenine
Step 1 of 1: adenine phosphoribosyltransferase (EC 2.4.2.7). Genes: apt (BJ988_002425, A0A7Z0DLQ9)
  AMP + diphosphate = 5-phospho-alpha-D-ribose 1-diphosphate + adenine [RHEA:16609]
